Bile acid biosynthesis in Rhinoptilus africanus

Class: Lipid metabolism. Proteins placed by automatic annotation (unreviewed entries).

Other members. Genes: Cyp7a1 (RHIAFR_R02523, A0A7L1IHV6)
